One subsystem of EMBL GEMs Oligotropha carboxidovorans OM5, a genome-scale metabolic model of Oligotropha carboxidovorans OM5: 3 reactions and 4 genes.
The model file names no subsystems; reactions are grouped by the subsystem or pathway that their identifiers have in BiGG, VMH, KEGG or MetaCyc, so a group may be only a fragment of its pathway.

1. Glutamine synthetase, EC 6.3.1.2
   ATP + L-Glutamate + Ammonium => ADP + L-Glutamine + H+ + Phosphate  (cytosol)
   Genes: WP_012563052.1

2. Glutamate synthase (NADPH), EC 1.4.1.13
   2-Oxoglutarate + L-Glutamine + H+ + NADPH => 2 L-Glutamate + NADP+  (cytosol)
   Genes: WP_012562105.1 and WP_013913345.1

3. Glutamate dehydrogenase (NADP), EC 1.4.1.4
   L-Glutamate + H2O + NADP+ <=> 2-Oxoglutarate + H+ + NADPH + Ammonium  (cytosol)
   Genes: WP_012564183.1

Subsystem: Glutamate metabolism